Organism: Bremerella alba. Proteins placed by automatic annotation (unreviewed entries).

Sub-pathway: malonyl-CoA from acetyl-CoA
Step 1 of 1: biotin carboxylase (EC 6.3.4.14). Genes: accC (HOV93_31820, A0A7V8V6W4)
  N(6)-biotinyl-L-lysyl-[protein] + hydrogencarbonate + ATP = N(6)-carboxybiotinyl-L-lysyl-[protein] + ADP + phosphate + H(+) [RHEA:13501]
Step 1 of 1: acetyl-CoA carboxytransferase (EC 2.1.3.15). Genes: accA (HOV93_30340, A0A7V8V6H0), accD (HOV93_16480, A0A7V9A6P0)
  N(6)-carboxybiotinyl-L-lysyl-[protein] + acetyl-CoA = N(6)-biotinyl-L-lysyl-[protein] + malonyl-CoA [RHEA:54728]

Pathway: malonyl-CoA biosynthesis (lipid metabolism) in Bremerella alba.
